Fatty Acid Degradation in Psychromicrobium lacuslunae
Subsystem of KBase model GCF_000950575.1, a genome-scale metabolic model of Psychromicrobium lacuslunae. It holds 5 reactions and 13 genes.
The model file names no subsystems; reactions are grouped by the subsystem or pathway that their identifiers have in BiGG, VMH, KEGG or MetaCyc, so a group may be only a fragment of its pathway.

reaction | equation | compartment | EC | gene rule | PMID
rxn01451_c0: (S)-3-Hydroxybutanoyl-CoA:NAD+ oxidoreductase | NAD + (S)-3-Hydroxybutyryl-CoA <=> NADH + H+ + Acetoacetyl-CoA | cytosol | 1.1.1.211, 1.1.1.35 | UM93_RS03365 and UM93_RS12760 and UM93_RS14825 and UM93_RS15800 | -
rxn00178_c0: Acetyl-CoA:acetyl-CoA C-acetyltransferase | 2 Acetyl-CoA <=> CoA + Acetoacetyl-CoA | cytosol | 2.3.1.9 | (UM93_RS14830 and UM93_RS04235 and UM93_RS11035 and UM93_RS09870 and UM93_RS03370) or (UM93_RS04235 and UM93_RS11035 and UM93_RS14830 and UM93_RS09870) | -
rxn02345_c0: (S)-3-Hydroxybutanoyl-CoA 3-epimerase | (S)-3-Hydroxybutyryl-CoA <=> (R)-3-Hydroxybutanoyl-CoA | cytosol | 5.1.2.3 | UM93_RS14825 and UM93_RS03365 | -
rxn02167_c0: (S)-3-Hydroxybutanoyl-CoA hydro-lyase | (S)-3-Hydroxybutyryl-CoA <=> H2O + Crotonyl-CoA | cytosol | 4.2.1.-, 4.2.1.17, 4.2.1.55 | UM93_RS12690 and UM93_RS15810 and UM93_RS11030 and UM93_RS03365 | -
rxn00872_c0: Butanoyl-CoA:oxygen 2-oxidoreductase | Crotonyl-CoA + FADH2 => FAD + H+ + Butyryl-CoA | cytosol | 1.3.3.6, 1.3.8.1, 1.3.99.- | UM93_RS01385 | -

Genes: UM93_RS03365, UM93_RS12760, UM93_RS14825, UM93_RS15800, UM93_RS14830, UM93_RS04235, UM93_RS11035, UM93_RS09870, UM93_RS03370, UM93_RS01385, UM93_RS12690, UM93_RS15810, UM93_RS11030